Pyruvate fermentation in Streptococcus uberis 0140J

Class: Fermentation. Proteins placed by automatic annotation (unreviewed entries).

Sub-pathway: formate from pyruvate
Step 1 of 1: formate C-acetyltransferase (EC 2.3.1.54). Genes: pfl (SUB1568, B9DVL5)
  formate + acetyl-CoA = pyruvate + CoA [RHEA:11844]
